Organism: Carica papaya
Source: MapMan bin assignment (PLAZA 5.0)

Genes assigned to this bin (2):
- Cpa.g.sc229.1
- Cpa.g.sc13.69

MapMan bin: Multi-process regulation > Programmed Cell Death (PCD) system > PCD regulatory factor (ILP)
Identifier: 27.2.10
Parent bin: Multi-process regulation > Programmed Cell Death (PCD) system
